Hexose metabolism in Bremerella volcania

Class: Carbohydrate metabolism. Proteins placed by automatic annotation (unreviewed entries).

Member: aldose 1-epimerase (EC 5.1.3.3). Genes: mro (Pan97_05230, A0A518C2U8)
  alpha-D-glucose = beta-D-glucose [RHEA:10264]
